Lhfpl6
Organism: Mus musculus (translated from human by orthology)
Evidence: text mining, prediction, high-throughput screens or automatic expansion of pathway diagrams; not curated as such by hand
Identifier: Q8BM86
Protein name: LHFPL tetraspan subfamily member 6 protein

Text-mined or predicted regulation:
1. Transcription factors without a cited paper, each regulates transcription of Lhfpl6: Cebpa, Ctcf, Foxa1, Gata3, Prdm14, Runx1, Stat1, Tal1, Tfap2c [PAZAR, DoRothEA confidence D]; Esr1, Gata2, Mitf [ARACNe-GTEx, PAZAR, DoRothEA confidence D]; Sox2 [ReMap, DoRothEA confidence D]; Spi1 [HOCOMOCO, PAZAR, DoRothEA confidence C]